9541 (GEMsforTrophicLevels): Carnitine shuttle (mitochondrial)
Organism: Macaca fascicularis
112 reactions and 6 genes.

reaction | equation | compartment | EC | gene rule | PMID
HMR_0161 | CoA + O-butanoylcarnitine <-> butyryl-CoA + L-carnitine | mitochondria | 2.3.1.7 | CRAT or CPT2 | 12133002, 4475632, 5810070
HMR_0160 | L-carnitine [cytosol] + O-butanoylcarnitine [mitochondria] <-> L-carnitine [mitochondria] + O-butanoylcarnitine [cytosol] | several | - | SLC25A20 | 14598172, 18406340, 6361812, 8132483, 1735445, 1988962, 2351134, 2355017, 7892212
HMR_0162 | L-carnitine [mitochondria] + L-octanoylcarnitine [cytosol] <-> L-carnitine [cytosol] + L-octanoylcarnitine [mitochondria] | several | - | SLC25A20 | 14598172, 18406340, 6361812, 8132483, 1735445, 1988962, 2351134, 2355017, 7892212
HMR_2596 | L-carnitine [cytosol] + O-propanoylcarnitine [mitochondria] <-> L-carnitine [mitochondria] + O-propanoylcarnitine [cytosol] | several | - | SLC25A20 or SLC25A29 | 14598172, 18406340, 6361812, 8132483, 1735445, 1988962, 2351134, 2355017, 7892212
HMR_0163 | CoA + L-octanoylcarnitine <-> L-carnitine + octanoyl-CoA | mitochondria | 2.3.1.137 | CROT | 1735445, 1988962, 2355017, 6361812, 7892212
HMR_2592 | L-carnitine [mitochondria] + O-acetylcarnitine [cytosol] -> L-carnitine [cytosol] + O-acetylcarnitine [mitochondria] | several | - | SLC25A20 or SLC25A29 | 14598172, 18406340, 6361812, 8132483, 1735445, 1988962, 2351134, 2355017, 7892212
HMR_2603: HMR 2603 | dodecanoylcarnitine [mitochondria] + L-carnitine [cytosol] <-> dodecanoylcarnitine [cytosol] + L-carnitine [mitochondria] | several | - | SLC22A1 or SLC25A20 or SLC25A29 | -
HMR_2593 | CoA + O-acetylcarnitine <-> acetyl-CoA + L-carnitine | mitochondria | 2.3.1.7 | CRAT or CPT2 | 14598172, 2351134, 6361812, 8132483
HMR_2598 | CoA + O-propanoylcarnitine <-> L-carnitine + propanoyl-CoA | mitochondria | 2.3.1.7 | CRAT or CPT2 | 12133002, 4475632, 5810070
HMR_2600 | L-carnitine [mitochondria] + malonyl-carnitin [cytosol] -> L-carnitine [cytosol] + malonyl-carnitin [mitochondria] | several | - | SLC22A1 or SLC25A20 or SLC25A29 | 14598172, 18406340, 6361812, 8132483, 1735445, 1988962, 2351134, 2355017, 7892212
HMR_2606 | L-carnitine [cytosol] + tridecanoylcarnitine [mitochondria] <-> L-carnitine [mitochondria] + tridecanoylcarnitine [cytosol] | several | - | SLC22A1 or SLC25A20 or SLC25A29 | -
HMR_2601 | CoA + malonyl-carnitin <-> L-carnitine + malonyl-CoA | mitochondria | 2.3.1.7 | CRAT or CPT2 | 1735445, 1988962, 2355017, 6361812, 7892212
HMR_2604: Carnitine O-Acetyltransferase | CoA + dodecanoylcarnitine <-> lauroyl-CoA + L-carnitine | mitochondria | 2.3.1.7 | CRAT or CPT2 | -
HMR_2607 | CoA + tridecanoylcarnitine <-> L-carnitine + tridecanoyl-CoA | mitochondria | 2.3.1.7 | CRAT or CPT2 | -
HMR_2609: HMR 2609 | L-carnitine [cytosol] + tetradecanoylcarnitine [mitochondria] <-> L-carnitine [mitochondria] + tetradecanoylcarnitine [cytosol] | several | - | SLC22A1 or SLC25A20 or SLC25A29 | -
HMR_2610: Carnitine O-Acetyltransferase | CoA + tetradecanoylcarnitine <-> L-carnitine + myristoyl-CoA | mitochondria | 2.3.1.7 | CRAT or CPT2 | -
HMR_2612 | L-carnitine [cytosol] + tetradecenoylcarnitine(5) [mitochondria] <-> L-carnitine [mitochondria] + tetradecenoylcarnitine(5) [cytosol] | several | - | SLC22A1 or SLC25A20 or SLC25A29 | -
HMR_2613: Carnitine O-Acetyltransferase | (9E)-tetradecenoyl-CoA + L-carnitine <-> CoA + tetradecenoylcarnitine(5) | mitochondria | 2.3.1.7 | CRAT or CPT2 | -
HMR_2616 | L-carnitine [cytosol] + tetradecenoylcarnitine(7) [mitochondria] <-> L-carnitine [mitochondria] + tetradecenoylcarnitine(7) [cytosol] | several | - | SLC22A1 or SLC25A20 or SLC25A29 | -
HMR_2618 | (7Z)-tetradecenoyl-CoA + L-carnitine <-> CoA + tetradecenoylcarnitine(7) | mitochondria | 2.3.1.7 | CRAT or CPT2 | -
HMR_2621: HMR 2621 | L-carnitine [cytosol] + tetradecenoylcarnitine(9) [mitochondria] <-> L-carnitine [mitochondria] + tetradecenoylcarnitine(9) [cytosol] | several | - | SLC22A1 or SLC25A20 or SLC25A29 | -
HMR_2622: Carnitine O-Acetyltransferase | 5-tetradecenoyl-CoA + L-carnitine <-> CoA + tetradecenoylcarnitine(9) | mitochondria | 2.3.1.7 | CRAT or CPT2 | -
HMR_2624: HMR 2624 | L-carnitine [cytosol] + pentadecanoylcarnitine [mitochondria] <-> L-carnitine [mitochondria] + pentadecanoylcarnitine [cytosol] | several | - | SLC22A1 or SLC25A20 or SLC25A29 | -
HMR_2625 | CoA + pentadecanoylcarnitine <-> L-carnitine + pentadecanoyl-CoA | mitochondria | 2.3.1.7 | CRAT or CPT2 | -
HMR_2629 | L-carnitine [cytosol] + L-palmitoylcarnitine [mitochondria] <-> L-carnitine [mitochondria] + L-palmitoylcarnitine [cytosol] | several | - | SLC22A1 or SLC25A20 or SLC25A29 | 14598172, 18406340, 6361812, 8132483, 1735445, 1988962, 2351134, 2355017, 7892212, 9399886
HMR_2630 | CoA + L-palmitoylcarnitine <-> L-carnitine + palmitoyl-CoA | mitochondria | 2.3.1.7 | CRAT or CPT2 | 1735445, 1988962, 2355017, 6361812, 7892212, 7711730
HMR_2634: HMR 2634 | hexadecenoylcarnitine(9) [mitochondria] + L-carnitine [cytosol] <-> hexadecenoylcarnitine(9) [cytosol] + L-carnitine [mitochondria] | several | - | SLC22A1 or SLC25A20 or SLC25A29 | -
HMR_2635: Carnitine O-Acetyltransferase | 7-hexadecenoyl-CoA + L-carnitine <-> CoA + hexadecenoylcarnitine(9) | mitochondria | 2.3.1.7 | CRAT or CPT2 | -
HMR_2638 | L-carnitine [cytosol] + palmitoleoyl-carnitine [mitochondria] <-> L-carnitine [mitochondria] + palmitoleoyl-carnitine [cytosol] | several | - | SLC22A1 or SLC25A20 or SLC25A29 | 14598172, 18406340, 6361812, 8132483, 1735445, 1988962, 2351134, 2355017, 7892212
HMR_2640 | CoA + palmitoleoyl-carnitine <-> L-carnitine + palmitoleoyl-CoA | mitochondria | 2.3.1.7 | CRAT or CPT2 | 1735445, 1988962, 2355017, 6361812, 7892212
HMR_2644: HMR 2644 | heptadecanoylcarnitine [mitochondria] + L-carnitine [cytosol] <-> heptadecanoylcarnitine [cytosol] + L-carnitine [mitochondria] | several | - | SLC22A1 or SLC25A20 or SLC25A29 | -
HMR_2646 | CoA + heptadecanoylcarnitine <-> heptadecanoyl-CoA + L-carnitine | mitochondria | 2.3.1.7 | CRAT or CPT2 | -
HMR_2649: HMR 2649 | heptadecenoylcarnitine(7) [mitochondria] + L-carnitine [cytosol] <-> heptadecenoylcarnitine(7) [cytosol] + L-carnitine [mitochondria] | several | - | SLC22A1 or SLC25A20 or SLC25A29 | -
HMR_2650: Carnitine O-Acetyltransferase | (10Z)-heptadecenoyl-CoA + L-carnitine <-> CoA + heptadecenoylcarnitine(7) | mitochondria | 2.3.1.7 | CRAT or CPT2 | -
HMR_2652: HMR 2652 | heptadecenoylcarnitine(8) [mitochondria] + L-carnitine [cytosol] <-> heptadecenoylcarnitine(8) [cytosol] + L-carnitine [mitochondria] | several | - | SLC22A1 or SLC25A20 or SLC25A29 | -
HMR_2653: Carnitine O-Acetyltransferase | 9-heptadecenoyl-CoA + L-carnitine <-> CoA + heptadecenoylcarnitine(8) | mitochondria | 2.3.1.7 | CRAT or CPT2 | -
HMR_2655 | L-carnitine [cytosol] + stearoylcarnitine [mitochondria] <-> L-carnitine [mitochondria] + stearoylcarnitine [cytosol] | several | - | SLC22A1 or SLC25A20 or SLC25A29 | -
HMR_2656 | CoA + stearoylcarnitine <-> L-carnitine + stearoyl-CoA | mitochondria | 2.3.1.7 | CRAT or CPT2 | -
HMR_2658 | L-carnitine [cytosol] + octadecenoylcarnitine(5) [mitochondria] <-> L-carnitine [mitochondria] + octadecenoylcarnitine(5) [cytosol] | several | - | SLC22A1 or SLC25A20 or SLC25A29 | -
HMR_2659: Carnitine O-Acetyltransferase | (13Z)-octadecenoyl-CoA + L-carnitine <-> CoA + octadecenoylcarnitine(5) | mitochondria | 2.3.1.7 | CRAT or CPT2 | -
HMR_2661: HMR 2661 | L-carnitine [cytosol] + octadecenoylcarnitine(7) [mitochondria] <-> L-carnitine [mitochondria] + octadecenoylcarnitine(7) [cytosol] | several | - | SLC22A1 or SLC25A20 or SLC25A29 | -
HMR_2662 | CoA + octadecenoylcarnitine(7) <-> cis-vaccenoyl-CoA + L-carnitine | mitochondria | 2.3.1.7 | CRAT or CPT2 | -
HMR_2664 | L-carnitine [cytosol] + L-oleoylcarnitine [mitochondria] <-> L-carnitine [mitochondria] + L-oleoylcarnitine [cytosol] | several | - | SLC22A1 or SLC25A20 or SLC25A29 | 14598172, 18406340, 6361812, 8132483, 1735445, 1988962, 2351134, 2355017, 7892212
HMR_2665 | CoA + L-oleoylcarnitine <-> L-carnitine + oleoyl-CoA | mitochondria | 2.3.1.7 | CRAT or CPT2 | 1735445, 1988962, 2355017, 6361812, 7892212
HMR_2667: HMR 2667 | (9E)-octadecenoylcarnitine [cytosol] + L-carnitine [mitochondria] <-> (9E)-octadecenoylcarnitine [mitochondria] + L-carnitine [cytosol] | several | - | SLC22A1 or SLC25A20 or SLC25A29 | -
HMR_2668: Carnitine O-Acetyltransferase | (9E)-octadecenoyl-CoA + L-carnitine <-> (9E)-octadecenoylcarnitine + CoA | mitochondria | 2.3.1.7 | CRAT or CPT2 | -
HMR_2670: HMR 2670 | L-carnitine [cytosol] + octadecenoylcarnitine(11) [mitochondria] <-> L-carnitine [mitochondria] + octadecenoylcarnitine(11) [cytosol] | several | - | SLC22A1 or SLC25A20 or SLC25A29 | -
HMR_2671: Carnitine O-Acetyltransferase | (7Z)-octadecenoyl-CoA + L-carnitine <-> CoA + octadecenoylcarnitine(11) | mitochondria | 2.3.1.7 | CRAT or CPT2 | -
HMR_2673: HMR 2673 | (6Z,9Z)-octadecadienoylcarnitine [cytosol] + L-carnitine [mitochondria] <-> (6Z,9Z)-octadecadienoylcarnitine [mitochondria] + L-carnitine [cytosol] | several | - | SLC22A1 or SLC25A20 or SLC25A29 | -
HMR_2674 | (6Z,9Z)-octadecadienoyl-CoA + L-carnitine <-> (6Z,9Z)-octadecadienoylcarnitine + CoA | mitochondria | 2.3.1.7 | CRAT or CPT2 | -
HMR_2676: HMR 2676 | L-carnitine [cytosol] + nonadecanoylcarnitine [mitochondria] <-> L-carnitine [mitochondria] + nonadecanoylcarnitine [cytosol] | several | - | SLC22A1 or SLC25A20 or SLC25A29 | -
HMR_2677: Carnitine O-Acetyltransferase | CoA + nonadecanoylcarnitine <-> L-carnitine + nonadecanoyl-CoA | mitochondria | 2.3.1.7 | CRAT or CPT2 | -
HMR_2679: HMR 2679 | eicosanoylcarnitine [mitochondria] + L-carnitine [cytosol] <-> eicosanoylcarnitine [cytosol] + L-carnitine [mitochondria] | several | - | SLC22A1 or SLC25A20 or SLC25A29 | -
HMR_2680 | CoA + eicosanoylcarnitine <-> eicosanoyl-CoA + L-carnitine | mitochondria | 2.3.1.7 | CRAT or CPT2 | -
HMR_2682: HMR 2682 | eicosenoylcarnitine(7) [mitochondria] + L-carnitine [cytosol] <-> eicosenoylcarnitine(7) [cytosol] + L-carnitine [mitochondria] | several | - | SLC22A1 or SLC25A20 or SLC25A29 | -
HMR_2683: Carnitine O-Acetyltransferase | (13Z)-eicosenoyl-CoA + L-carnitine <-> CoA + eicosenoylcarnitine(7) | mitochondria | 2.3.1.7 | CRAT or CPT2 | -
HMR_2685: HMR 2685 | eicosenoylcarnitine(9) [mitochondria] + L-carnitine [cytosol] <-> eicosenoylcarnitine(9) [cytosol] + L-carnitine [mitochondria] | several | - | SLC22A1 or SLC25A20 or SLC25A29 | -
HMR_2686: Carnitine O-Acetyltransferase | (11Z)-eicosenoyl-CoA + L-carnitine <-> CoA + eicosenoylcarnitine(9) | mitochondria | 2.3.1.7 | CRAT or CPT2 | -
HMR_2688: HMR 2688 | eicosenoylcarnitine(11) [mitochondria] + L-carnitine [cytosol] <-> eicosenoylcarnitine(11) [cytosol] + L-carnitine [mitochondria] | several | - | SLC22A1 or SLC25A20 or SLC25A29 | -
HMR_2689: Carnitine O-Acetyltransferase | 9-eicosenoyl-CoA + L-carnitine <-> CoA + eicosenoylcarnitine(11) | mitochondria | 2.3.1.7 | CRAT or CPT2 | -
HMR_2691: HMR 2691 | (8Z,11Z)-eicosadienoylcarnitine [cytosol] + L-carnitine [mitochondria] <-> (8Z,11Z)-eicosadienoylcarnitine [mitochondria] + L-carnitine [cytosol] | several | - | SLC22A1 or SLC25A20 or SLC25A29 | -
HMR_2692: Carnitine O-Acetyltransferase | (8Z,11Z)-eicosadienoyl-CoA + L-carnitine <-> (8Z,11Z)-eicosadienoylcarnitine + CoA | mitochondria | 2.3.1.7 | CRAT or CPT2 | -
HMR_2695: HMR 2695 | (5Z,8Z,11Z)-eicosatrienoylcarnitine [cytosol] + L-carnitine [mitochondria] <-> (5Z,8Z,11Z)-eicosatrienoylcarnitine [mitochondria] + L-carnitine [cytosol] | several | - | SLC22A1 or SLC25A20 or SLC25A29 | -
HMR_2697: Carnitine O-Acetyltransferase | (5Z,8Z,11Z)-eicosatrienoyl-CoA + L-carnitine <-> (5Z,8Z,11Z)-eicosatrienoylcarnitine + CoA | mitochondria | 2.3.1.7 | CRAT or CPT2 | -
HMR_2700: HMR 2700 | heneicosanoylcarnitine [mitochondria] + L-carnitine [cytosol] <-> heneicosanoylcarnitine [cytosol] + L-carnitine [mitochondria] | several | - | SLC22A1 or SLC25A20 or SLC25A29 | -
HMR_2701: Carnitine O-Acetyltransferase | CoA + heneicosanoylcarnitine <-> heneicosanoyl-CoA + L-carnitine | mitochondria | 2.3.1.7 | CRAT or CPT2 | -
HMR_2703: HMR 2703 | docosanoylcarnitine [mitochondria] + L-carnitine [cytosol] <-> docosanoylcarnitine [cytosol] + L-carnitine [mitochondria] | several | - | SLC22A1 or SLC25A20 or SLC25A29 | -
HMR_2704: Carnitine O-Acetyltransferase | CoA + docosanoylcarnitine <-> docosanoyl-CoA + L-carnitine | mitochondria | 2.3.1.7 | CRAT or CPT2 | -
HMR_2706: HMR 2706 | docosenoylcarnitine [mitochondria] + L-carnitine [cytosol] <-> docosenoylcarnitine [cytosol] + L-carnitine [mitochondria] | several | - | SLC22A1 or SLC25A20 or SLC25A29 | -
HMR_2707: Carnitine O-Acetyltransferase | (13Z)-docosenoyl-CoA + L-carnitine <-> CoA + docosenoylcarnitine | mitochondria | 2.3.1.7 | CRAT or CPT2 | -
HMR_2709: HMR 2709 | docosenoylcarnitine(11) [mitochondria] + L-carnitine [cytosol] <-> docosenoylcarnitine(11) [cytosol] + L-carnitine [mitochondria] | several | - | SLC22A1 or SLC25A20 or SLC25A29 | -
HMR_2710: Carnitine O-Acetyltransferase | (11Z)-docosenoyl-CoA + L-carnitine <-> CoA + docosenoylcarnitine(11) | mitochondria | 2.3.1.7 | CRAT or CPT2 | -
HMR_2712: HMR 2712 | L-carnitine [cytosol] + octadecatrienoylcarnitine [mitochondria] <-> L-carnitine [mitochondria] + octadecatrienoylcarnitine [cytosol] | several | - | SLC22A1 or SLC25A20 or SLC25A29 | -
HMR_2713: Carnitine O-Acetyltransferase | CoA + octadecatrienoylcarnitine <-> L-carnitine + linolenoyl-CoA | mitochondria | 2.3.1.7 | CRAT or CPT2 | -
HMR_2715: HMR 2715 | (6Z,9Z,12Z,15Z)-octadecatetraenoylcarnitine [cytosol] + L-carnitine [mitochondria] <-> (6Z,9Z,12Z,15Z)-octadecatetraenoylcarnitine [mitochondria] + L-carnitine [cytosol] | several | - | SLC22A1 or SLC25A20 or SLC25A29 | -
HMR_2716 | (6Z,9Z,12Z,15Z)-octadecatetraenoyl-CoA + L-carnitine <-> (6Z,9Z,12Z,15Z)-octadecatetraenoylcarnitine + CoA | mitochondria | 2.3.1.7 | CRAT or CPT2 | -
HMR_2718: HMR 2718 | (8Z,11Z,14Z,17Z)-eicosatetraenoylcarnitine [cytosol] + L-carnitine [mitochondria] <-> (8Z,11Z,14Z,17Z)-eicosatetraenoylcarnitine [mitochondria] + L-carnitine [cytosol] | several | - | SLC22A1 or SLC25A20 or SLC25A29 | -
HMR_2719 | (8Z,11Z,14Z,17Z)-eicosatetraenoyl-CoA + L-carnitine <-> (8Z,11Z,14Z,17Z)-eicosatetraenoylcarnitine + CoA | mitochondria | 2.3.1.7 | CRAT or CPT2 | -
HMR_2722: HMR 2722 | (5Z,8Z,11Z,14Z,17Z)-eicosapentaenoylcarnitine [cytosol] + L-carnitine [mitochondria] <-> (5Z,8Z,11Z,14Z,17Z)-eicosapentaenoylcarnitine [mitochondria] + L-carnitine [cytosol] | several | - | SLC22A1 or SLC25A20 or SLC25A29 | -
HMR_2724 | (5Z,8Z,11Z,14Z,17Z)-eicosapentaenoyl-CoA + L-carnitine <-> (5Z,8Z,11Z,14Z,17Z)-eicosapentaenoylcarnitine + CoA | mitochondria | 2.3.1.7 | CRAT or CPT2 | -
HMR_2727: HMR 2727 | (7Z,10Z,13Z,16Z,19Z)-docosapentaenoylcarnitine [cytosol] + L-carnitine [mitochondria] <-> (7Z,10Z,13Z,16Z,19Z)-docosapentaenoylcarnitine [mitochondria] + L-carnitine [cytosol] | several | - | SLC22A1 or SLC25A20 or SLC25A29 | -
HMR_2729 | (7Z,10Z,13Z,16Z,19Z)-docosapentaenoyl-CoA + L-carnitine <-> (7Z,10Z,13Z,16Z,19Z)-docosapentaenoylcarnitine + CoA | mitochondria | 2.3.1.7 | CRAT or CPT2 | -
HMR_2731: HMR 2731 | docosahexaenoylcarnitine [mitochondria] + L-carnitine [cytosol] <-> docosahexaenoylcarnitine [cytosol] + L-carnitine [mitochondria] | several | - | SLC22A1 or SLC25A20 or SLC25A29 | -
HMR_2732 | (4Z,7Z,10Z,13Z,16Z,19Z)-docosahexaenoyl-CoA + L-carnitine <-> CoA + docosahexaenoylcarnitine | mitochondria | 2.3.1.7 | CRAT or CPT2 | -
HMR_2734: HMR 2734 | (11Z,14Z,17Z)-eicosatrienoylcarnitine [cytosol] + L-carnitine [mitochondria] <-> (11Z,14Z,17Z)-eicosatrienoylcarnitine [mitochondria] + L-carnitine [cytosol] | several | - | SLC22A1 or SLC25A20 or SLC25A29 | -
HMR_2735: Carnitine O-Acetyltransferase | (11Z,14Z,17Z)-eicosatrienoyl-CoA + L-carnitine <-> (11Z,14Z,17Z)-eicosatrienoylcarnitine + CoA | mitochondria | 2.3.1.7 | CRAT or CPT2 | -
HMR_2737: HMR 2737 | 13,16,19-docosatrienoylcarnitine [cytosol] + L-carnitine [mitochondria] <-> 13,16,19-docosatrienoylcarnitine [mitochondria] + L-carnitine [cytosol] | several | - | SLC22A1 or SLC25A20 or SLC25A29 | -
HMR_2738: Carnitine O-Acetyltransferase | 13,16,19-docosatrienoyl-CoA + L-carnitine <-> 13,16,19-docosatrienoylcarnitine + CoA | mitochondria | 2.3.1.7 | CRAT or CPT2 | -
HMR_2740: HMR 2740 | 10,13,16,19-docosatetraenoylcarnitine [cytosol] + L-carnitine [mitochondria] <-> 10,13,16,19-docosatetraenoylcarnitine [mitochondria] + L-carnitine [cytosol] | several | - | SLC22A1 or SLC25A20 or SLC25A29 | -
HMR_2741: Carnitine O-Acetyltransferase | 10,13,16,19-docosatetraenoyl-CoA + L-carnitine <-> 10,13,16,19-docosatetraenoylcarnitine + CoA | mitochondria | 2.3.1.7 | CRAT or CPT2 | -
HMR_2744 | L-carnitine [cytosol] + linoleic-carnitine [mitochondria] <-> L-carnitine [mitochondria] + linoleic-carnitine [cytosol] | several | - | SLC22A1 or SLC25A20 or SLC25A29 | -
HMR_2748 | gamma-linolenoylcarnitine [mitochondria] + L-carnitine [cytosol] <-> gamma-linolenoylcarnitine [cytosol] + L-carnitine [mitochondria] | several | - | SLC22A1 or SLC25A20 or SLC25A29 | -
HMR_2750 | CoA + gamma-linolenoylcarnitine <-> gamma-linolenoyl-CoA + L-carnitine | mitochondria | 2.3.1.7 | CRAT or CPT2 | -
HMR_2753: HMR 2753 | eicosatrienoylcarnitine [mitochondria] + L-carnitine [cytosol] <-> eicosatrienoylcarnitine [cytosol] + L-carnitine [mitochondria] | several | - | SLC22A1 or SLC25A20 or SLC25A29 | -
HMR_2754 | CoA + eicosatrienoylcarnitine <-> dihomo-gamma-linolenoyl-CoA + L-carnitine | mitochondria | 2.3.1.7 | CRAT or CPT2 | -
HMR_2757: HMR 2757 | arachidonyl-carnitine [mitochondria] + L-carnitine [cytosol] <-> arachidonyl-carnitine [cytosol] + L-carnitine [mitochondria] | several | - | SLC22A1 or SLC25A20 or SLC25A29 | -
HMR_2758 | arachidonyl-carnitine + CoA <-> arachidonyl-CoA + L-carnitine | mitochondria | 2.3.1.7 | CRAT or CPT2 | -
HMR_2760: HMR 2760 | L-carnitine [cytosol] + ocosatetraenoylcarnitine [mitochondria] <-> L-carnitine [mitochondria] + ocosatetraenoylcarnitine [cytosol] | several | - | SLC22A1 or SLC25A20 or SLC25A29 | -
HMR_2761 | (7Z,10Z,13Z,16Z)-docosatetraenoyl-CoA + L-carnitine <-> CoA + ocosatetraenoylcarnitine | mitochondria | 2.3.1.7 | CRAT or CPT2 | -
HMR_2764: HMR 2764 | (4Z,7Z,10Z,13Z,16Z)-docosapentaenoylcarnitine [cytosol] + L-carnitine [mitochondria] <-> (4Z,7Z,10Z,13Z,16Z)-docosapentaenoylcarnitine [mitochondria] + L-carnitine [cytosol] | several | - | SLC22A1 or SLC25A20 or SLC25A29 | -
HMR_2766 | (4Z,7Z,10Z,13Z,16Z)-docosapentaenoyl-CoA + L-carnitine <-> (4Z,7Z,10Z,13Z,16Z)-docosapentaenoylcarnitine + CoA | mitochondria | 2.3.1.7 | CRAT or CPT2 | -
HMR_2769: HMR 2769 | eicosadienoylcarnitine [mitochondria] + L-carnitine [cytosol] <-> eicosadienoylcarnitine [cytosol] + L-carnitine [mitochondria] | several | - | SLC22A1 or SLC25A20 or SLC25A29 | -
HMR_2770: Carnitine O-Acetyltransferase | (11Z,14Z)-eicosadienoyl-CoA + L-carnitine <-> CoA + eicosadienoylcarnitine | mitochondria | 2.3.1.7 | CRAT or CPT2 | -
HMR_2772: HMR 2772 | (13Z,16Z)-docosadienoylcarnitine [cytosol] + L-carnitine [mitochondria] <-> (13Z,16Z)-docosadienoylcarnitine [mitochondria] + L-carnitine [cytosol] | several | - | SLC22A1 or SLC25A20 or SLC25A29 | -
HMR_2773: Carnitine O-Acetyltransferase | (13Z,16Z)-docosadienoyl-CoA + L-carnitine <-> (13Z,16Z)-docosadienoylcarnitine + CoA + H+ | mitochondria | 2.3.1.7 | CRAT or CPT2 | -
HMR_2775: HMR 2775 | 10,13,16-docosatrienoylcarnitine [cytosol] + L-carnitine [mitochondria] <-> 10,13,16-docosatrienoylcarnitine [mitochondria] + L-carnitine [cytosol] | several | - | SLC22A1 or SLC25A20 or SLC25A29 | -
HMR_2776: Carnitine O-Acetyltransferase | 10,13,16-docosatrienoyl-CoA + L-carnitine <-> 10,13,16-docosatrienoylcarnitine + CoA | mitochondria | 2.3.1.7 | CRAT or CPT2 | -
HMR_3520: HMR 3520 | 4,8-dimethylnonanoylcarnitine [cytosol] + L-carnitine [mitochondria] <-> 4,8-dimethylnonanoylcarnitine [mitochondria] + L-carnitine [cytosol] | several | - | - | -
HMR_3519 | 4(R),8-dimethyl-nonanoyl-CoA + L-carnitine <-> 4,8-dimethylnonanoylcarnitine + CoA | mitochondria | - | - | -
HMR_8418: HMR 8418 | 2,6-dimethylheptanoyl-carnitine [cytosol] + L-carnitine [mitochondria] <-> 2,6-dimethylheptanoyl-carnitine [mitochondria] + L-carnitine [cytosol] | several | - | - | -
HMR_8417 | 2(S),6-dimethyl-heptanoyl-CoA + L-carnitine <-> 2,6-dimethylheptanoyl-carnitine + CoA | mitochondria | - | - | -
HMR_2745 | CoA + linoleic-carnitine -> L-carnitine + linoleoyl-CoA | mitochondria | 2.3.1.7 | CRAT or CPT2 | -